Organism: Microvirga thermotolerans. Proteins placed by automatic annotation (unreviewed entries).

Sub-pathway: L-valine from pyruvate
Step 1 of 4: acetolactate synthase (EC 2.2.1.6). Genes: GDR74_07200 (A0A5P9JTS9), ilvN (GDR74_07210, A0A5P9JV26)
  2 pyruvate + H(+) = (2S)-2-acetolactate + CO2 [RHEA:25249]
Step 2 of 4: ketol-acid reductoisomerase (NADP(+)) (EC 1.1.1.86); ketol-acid reductoisomerase [NAD(P)(+)] (EC 1.1.1.383). Genes: ilvC (GDR74_07230, A0A5P9JUC9)
  (2R)-2,3-dihydroxy-3-methylbutanoate + NADP(+) = (2S)-2-acetolactate + NADPH + H(+) [RHEA:22068]
  (2R,3R)-2,3-dihydroxy-3-methylpentanoate + NADP(+) = (S)-2-ethyl-2-hydroxy-3-oxobutanoate + NADPH + H(+) [RHEA:13493]
Step 3 of 4: dihydroxy-acid dehydratase (EC 4.2.1.9). Genes: ilvD (GDR74_08735, A0A5P9JU02)
  (2R,3R)-2,3-dihydroxy-3-methylpentanoate = (S)-3-methyl-2-oxopentanoate + H2O [RHEA:27694]
  (2R)-2,3-dihydroxy-3-methylbutanoate = 3-methyl-2-oxobutanoate + H2O [RHEA:24809]
Step 4 of 4: branched-chain-amino-acid transaminase (EC 2.6.1.42). Genes: ilvE (GDR74_14105, A0A5P9JXV3)
  L-valine + 2-oxoglutarate = 3-methyl-2-oxobutanoate + L-glutamate [RHEA:24813]
  L-isoleucine + 2-oxoglutarate = (S)-3-methyl-2-oxopentanoate + L-glutamate [RHEA:24801]
  L-leucine + 2-oxoglutarate = 4-methyl-2-oxopentanoate + L-glutamate [RHEA:18321]

Pathway: L-valine biosynthesis (amino-acid biosynthesis) in Microvirga thermotolerans.
